Organism: Pontivivens ytuae. Proteins placed by automatic annotation (unreviewed entries).

Sub-pathway: (S)-tetrahydrodipicolinate from L-aspartate
Step 1 of 4: aspartate kinase (EC 2.7.2.4). Genes: I0K15_06235 (A0A7S9LU63)
  L-aspartate + ATP = 4-phospho-L-aspartate + ADP [RHEA:23776]
Step 2 of 4: aspartate-semialdehyde dehydrogenase (EC 1.2.1.11). Genes: asd (I0K15_08020, A0A7S9LUY9)
  L-aspartate 4-semialdehyde + phosphate + NADP(+) = 4-phospho-L-aspartate + NADPH + H(+) [RHEA:24284]
Step 3 of 4: 4-hydroxy-tetrahydrodipicolinate synthase (EC 4.3.3.7). Genes: dapA (I0K15_12915, A0A7S9LP52)
  L-aspartate 4-semialdehyde + pyruvate = (2S,4S)-4-hydroxy-2,3,4,5-tetrahydrodipicolinate + H2O + H(+) [RHEA:34171]
Step 4 of 4: 4-hydroxy-tetrahydrodipicolinate reductase (EC 1.17.1.8). Genes: dapB (I0K15_12990, A0A7S9LP74)
  (S)-2,3,4,5-tetrahydrodipicolinate + NADP(+) + H2O = (2S,4S)-4-hydroxy-2,3,4,5-tetrahydrodipicolinate + NADPH + H(+) [RHEA:35331]
  (S)-2,3,4,5-tetrahydrodipicolinate + NAD(+) + H2O = (2S,4S)-4-hydroxy-2,3,4,5-tetrahydrodipicolinate + NADH + H(+) [RHEA:35323]

Sub-pathway: LL-2,6-diaminopimelate from (S)-tetrahydrodipicolinate (succinylase route)
Step 1 of 3: 2,3,4,5-tetrahydropyridine-2,6-dicarboxylate N-succinyltransferase (EC 2.3.1.117). Genes: dapD (I0K15_20145, A0A7S9QD62)
  (S)-2,3,4,5-tetrahydrodipicolinate + succinyl-CoA + H2O = (S)-2-succinylamino-6-oxoheptanedioate + CoA [RHEA:17325]
Step 3 of 3: succinyl-diaminopimelate desuccinylase (EC 3.5.1.18). Genes: dapE (I0K15_20105, A0A7S9LRN5)
  N-succinyl-(2S,6S)-2,6-diaminopimelate + H2O = (2S,6S)-2,6-diaminopimelate + succinate [RHEA:22608]

Sub-pathway: DL-2,6-diaminopimelate from LL-2,6-diaminopimelate
Step 1 of 1: diaminopimelate epimerase (EC 5.1.1.7). Genes: dapF (I0K15_19065, A0A7S9LW58)
  (2S,6S)-2,6-diaminopimelate = meso-2,6-diaminopimelate [RHEA:15393]

Sub-pathway: L-lysine from DL-2,6-diaminopimelate
Step 1 of 1: diaminopimelate decarboxylase (EC 4.1.1.20). Genes: lysA (I0K15_04665, A0A7S9LU38)
  meso-2,6-diaminopimelate + H(+) = L-lysine + CO2 [RHEA:15101]

Pathway: L-lysine biosynthesis via DAP pathway (amino-acid biosynthesis) in Pontivivens ytuae.
